A KEGG organism pathway
Organism: Candidatus Nanohalococcus occultus (Prokaryotes > Archaea > Nanohalarchaeota > Nanohalococcus)
The steps and any description are KEGG's general ones. This genome's genes are matched to them by orthology.
Only part of this genome's gene assignments is listed here.

Genes
* sui2 (SVXNc_0303): translation initiation factor 2 subunit 1 [K03237]
* gcd7 (SVXNc_0716): translation initiation factor 2 subunit 2 [K03238]
* gcd11 (SVXNc_0866): translation initiation factor 2 subunit 3 [K03242]
* dnaK (SVXNc_0047): molecular chaperone DnaK [K04043]

Name of this pathway: Integrated stress response (ISR) signaling pathway - Candidatus Nanohalococcus occultus
KEGG pathway nocc04156
Class: Cellular Processes > Cell growth and death
